Glycine, serine and threonine metabolism in unclassified Sutterella (metagenomic species pangenome msp_1056)
Subsystem of Gut microbiome atlas model msp_1056, a genome-scale metabolic model of unclassified Sutterella (metagenomic species pangenome msp_1056). It holds 18 reactions.
The model file names no subsystems; reactions are grouped by the subsystem or pathway that their identifiers have in BiGG, VMH, KEGG or MetaCyc, so a group may be only a fragment of its pathway.

1. ATP:L-aspartate 4-phosphotransferase, EC 2.7.2.4
   ATP + L-Aspartate + H+ ⇌ ADP + 4-Phospho-L-aspartate  (cytosol)

2. L-Aspartate-4-semialdehyde:NADP+ oxidoreductase (phosphorylating), EC 1.2.1.11
   NADP + Phosphate + L-Aspartate4-semialdehyde ⇌ NADPH + 4-Phospho-L-aspartate  (cytosol)

3. L-O-Phosphoserine phosphohydrolase, EC 3.1.3.3
   H2O + phosphoserine → Phosphate + L-Serine + H+  (cytosol)

4. L-serine ammonia-lyase, EC 4.2.1.13, 4.3.1.15, 4.3.1.17, 4.3.1.19
   L-Serine → NH3 + Pyruvate  (cytosol)

5. 5,10-Methylenetetrahydrofolate:glycine hydroxymethyltransferase, EC 2.1.2.1
   H2O + Glycine + 5-10-Methylenetetrahydrofolate ⇌ L-Serine + Tetrahydrofolate  (cytosol)

6. L-Serine hydro-lyase (adding indoleglycerol-phosphate), EC 4.2.1.20
   L-Serine + Indoleglycerol phosphate → H2O + L-Tryptophan + Glyceraldehyde3-phosphate  (cytosol)

7. CDPdiacylglycerol:L-serine 3-O-phosphatidyltransferase, EC 2.7.8.8
   L-Serine + CDP-diacylglycerol → CMP + H+ + ps_BS  (cytosol)

8. L-Cystathionine Lysteine-lyase (deaminating), EC 4.4.1.1
   H2O + Cystathionine ⇌ NH3 + L-Cysteine + 2-Oxobutyrate  (cytosol)

9. D-Glycerate:NADP+ 2-oxidoreductase, EC 1.1.1.26, 1.1.1.29, 1.1.1.81
   NADH + H+ + Hydroxypyruvate → NAD + Glycerate  (cytosol)

10. D-Glycerate:NADP+ 2-oxidoreductase, EC 1.1.1.79, 1.1.1.81
   NADPH + H+ + Hydroxypyruvate → NADP + Glycerate  (cytosol)

11. ATP:L-homoserine O-phosphotransferase, EC 2.7.1.39
   ATP + L-Homoserine → ADP + O-Phospho-L-homoserine  (cytosol)

12. O-Phospho-L-homoserine phospho-lyase (adding water), EC 4.2.3.1, 4.2.99.2
   H2O + O-Phospho-L-homoserine → Phosphate + H+ + L-Threonine  (cytosol)

13. p-cumic alcohol:NAD+ oxidoreductase, EC 1.2.1.8
   H2O + NAD + Betaine aldehyde → NADH + 2 H+ + BET  (cytosol)

14. p-Cumic alcohol:NADP+ oxidoreductase, EC 1.2.1.8
   H2O + NADP + Betaine aldehyde → NADPH + 2 H+ + BET  (cytosol)

15. 3-Phosphoserine:2-oxoglutarate aminotransferase, EC 2.6.1.52
   2-Oxoglutarate + phosphoserine ⇌ L-Glutamate + 3-Phosphonooxypyruvate  (cytosol)

16. 3-Phospho-D-glycerate:NAD+ 2-oxidoreductase, EC 1.1.1.95
   NADH + H+ + 3-Phosphonooxypyruvate → NAD + 3-Phosphoglycerate  (cytosol)

17. L-Allothreonine acetaldehyde-lyase, EC 4.1.2.5
   L-Allothreonine → Glycine + Acetaldehyde  (cytosol)

18. L-Threonine acetaldehyde-lyase, EC 4.1.2.5
   Glycine + Acetaldehyde → L-Threonine  (cytosol)